Organism: Trochodendron aralioides
Source: MapMan bin assignment (PLAZA 5.0)

Genes assigned to this bin (2):
- TAR625G0264
- TAR636G1605

MapMan bin: Protein modification > acetylation > N-terminal acetylase (NatE)
Identifier: 18.2.5
Parent bin: Protein modification > acetylation
